Organism: Scophthalmus maximus. Proteins placed by automatic annotation (unreviewed entries).

Sub-pathway: L-glutamate 5-semialdehyde from L-glutamate
Step 2 of 2: glutamate-5-semialdehyde dehydrogenase (EC 1.2.1.41); glutamate 5-kinase (EC 2.7.2.11). Genes: SMAX5B_016896 (A0A2U9CCK2), SMAX5B_017306 (A0A2U9CML0)
  L-glutamate 5-semialdehyde + phosphate + NADP(+) = L-glutamyl 5-phosphate + NADPH + H(+) [RHEA:19541]
  L-glutamate + ATP = L-glutamyl 5-phosphate + ADP [RHEA:14877]

Sub-pathway: L-glutamate 5-semialdehyde from L-ornithine
Step 1 of 1: ornithine aminotransferase (EC 2.6.1.13). Genes: SMAX5B_017462 (A0A2U9CTF9)
  a 2-oxocarboxylate + L-ornithine = L-glutamate 5-semialdehyde + an L-alpha-amino acid [RHEA:13877]
  L-ornithine + 2-oxoglutarate = L-glutamate 5-semialdehyde + L-glutamate [RHEA:25160]

Sub-pathway: L-proline from L-glutamate 5-semialdehyde
Step 1 of 1: pyrroline-5-carboxylate reductase (EC 1.5.1.2). Genes: SMAX5B_001833 (A0A2U9BR59), SMAX5B_020501 (A0A2U9C2F0), SMAX5B_020704 (A0A2U9CT13)
  L-proline + NAD(+) = (S)-1-pyrroline-5-carboxylate + NADH + 2 H(+) [RHEA:14105]
  L-proline + NADP(+) = (S)-1-pyrroline-5-carboxylate + NADPH + 2 H(+) [RHEA:14109]

Pathway: L-proline biosynthesis (amino-acid biosynthesis) in Scophthalmus maximus.
